phaeogem Pleurocladia lacustris, a genome-scale metabolic model of Pleurocladia lacustris: subsystems with one or two reactions (part 2 of 12)

1. (1->4)-2-acetamido-2-deoxy-beta-D-glucan glycanohydrolase
   chitin + H2O -> 2 a chitodextrin  (cytosol)
   Genes: (P_lacustris_contig592_12424_1) or (P_lacustris_contig1673_4278_1) or (P_lacustris_contig45_10679_1) or (P_lacustris_contig52_11599_1)
2. N-acetylglucosamine deacetylase
   H2O + N-Acetyl-D-glucosamine <-> D-glucosamine + acetate  (cytosol)
   Genes: P_lacustris_contig125_1818_1
Subsystem: chitin degradation I (archaea)

1. 1,4-beta-xylan xylanohydrolase
   a (1→4)-β-D-xylan + H2O -> a (1->4)-β-D-xylan oligosaccharide  (cytosol)
   Genes: (P_lacustris_contig2522_7600_1 and P_lacustris_contig2522_7602_1 and P_lacustris_contig2522_7601_1) or (P_lacustris_contig2522_7600_1 and P_lacustris_contig2522_7602_1) or (P_lacustris_contig985_16151_1) or (P_lacustris_contig2522_7601_1) or (P_lacustris_contig1364_2577_1)
2. 1,4-beta-D-xylan xylohydrolase
   a (1->4)-β-D-xylan oligosaccharide + H2O -> β-D-xylopyranose  (cytosol)
   Genes: (P_lacustris_contig198_5607_1) or (P_lacustris_contig530_11727_1) or (P_lacustris_contig465_10869_1) or (P_lacustris_contig1561_3704_1) or (P_lacustris_contig7_13583_1) or (P_lacustris_contig1459_3147_1) or (P_lacustris_contig338_9095_1) or (P_lacustris_contig530_11726_1) or (P_lacustris_contig1148_1141_1) or (P_lacustris_contig1_55_1) or (P_lacustris_contig982_16139_1) or (P_lacustris_contig190_5274_1) or (P_lacustris_contig341_9159_1) or (P_lacustris_contig451_10700_1) or (P_lacustris_contig1114_942_1) or (P_lacustris_contig2231_6622_1) or (P_lacustris_contig7_13582_1) or (P_lacustris_contig530_11727_1 and P_lacustris_contig190_5274_1 and P_lacustris_contig1459_3147_1) or (P_lacustris_contig1561_3704_1 and P_lacustris_contig1114_942_1) or (P_lacustris_contig2114_6203_1) or (P_lacustris_contig30_8551_1) or (P_lacustris_contig962_15974_1 and P_lacustris_contig899_15439_1) or (P_lacustris_contig962_15972_1) or (P_lacustris_contig814_14720_1)
Subsystem: (1,4)-beta-D-xylan degradation

1. cellulase
   cellulose + H2O -> 2 a cellodextrin  (cytosol)
   Genes: (P_lacustris_contig450_10696_1) or (P_lacustris_contig181_4919_1) or (P_lacustris_contig558_12015_1) or (P_lacustris_contig67_13301_1) or (P_lacustris_contig45_10679_1) or (P_lacustris_contig2558_7689_1)
2. 1,4-beta-D-glucan cellobiohydrolase
   a cellodextrin + H2O -> β-D-cellobiose  (cytosol)
   Genes: (P_lacustris_contig2522_7600_1 and P_lacustris_contig2522_7602_1 and P_lacustris_contig2522_7601_1) or (P_lacustris_contig45_10679_1)
Subsystem: cellulose degradation II (fungi)

1. N-Methylimidazolidine-2,4-dione amidohydrolase (ATP-hydrolysing)
   2 H2O + N-methylhydantoin + ATP -> 2 H+ + N-carbamoylsarcosine + phosphate + ADP  (cytosol)
   Genes: P_lacustris_contig1380_2685_1
Subsystem: creatinine degradation II

1. 5-Hydroxyisourate amidohydrolase
   (S)-5-hydroxyisourate + H2O -> (S)-2-oxo-4-hydroxy-4-carboxy-5-ureidoimidazoline + H+  (cytosol)
   Genes: (P_lacustris_contig16_3895_1) or (P_lacustris_contig35_9280_1)
2. rxn04456
   H+ + (S)-2-oxo-4-hydroxy-4-carboxy-5-ureidoimidazoline -> (S)-(+)-allantoin + CO2  (cytosol)
   Genes: (P_lacustris_contig16_3895_1) or (P_lacustris_contig35_9280_1)
Subsystem: urate conversion to allantoin III

1. 5-Hydroxyisourate amidohydrolase
   (S)-5-hydroxyisourate + H2O -> (S)-2-oxo-4-hydroxy-4-carboxy-5-ureidoimidazoline + H+  (cytosol)
   Genes: (P_lacustris_contig16_3895_1) or (P_lacustris_contig35_9280_1)
2. rxn04456
   H+ + (S)-2-oxo-4-hydroxy-4-carboxy-5-ureidoimidazoline -> (S)-(+)-allantoin + CO2  (cytosol)
   Genes: (P_lacustris_contig16_3895_1) or (P_lacustris_contig35_9280_1)
Subsystem: urate conversion to allantoin II

1. 2-aminomuconate aminohydrolase
   H2O + (2Z,4E)-2-aminomuconate -> (3E)-2-oxohex-3-enedioate + ammonium  (cytosol)
   Genes: P_lacustris_contig471_10965_1
2. 2-Amino-3-carboxymuconate semialdehyde carboxy-lyase
   2-amino-3-carboxymuconate-6-semialdehyde + H+ -> (2Z,4E)-2-amino-6-oxohexa-2,4-dienoate + CO2  (cytosol)
   Genes: P_lacustris_contig766_14259_1
Subsystem: 2-amino-3-carboxymuconate semialdehyde degradation to glutaryl-CoA

1. 2-aminomuconate aminohydrolase
   H2O + (2Z,4E)-2-aminomuconate -> (3E)-2-oxohex-3-enedioate + ammonium  (cytosol)
   Genes: P_lacustris_contig471_10965_1
2. 2-Amino-3-carboxymuconate semialdehyde carboxy-lyase
   2-amino-3-carboxymuconate-6-semialdehyde + H+ -> (2Z,4E)-2-amino-6-oxohexa-2,4-dienoate + CO2  (cytosol)
   Genes: P_lacustris_contig766_14259_1
Subsystem: 2-amino-3-carboxymuconate semialdehyde degradation to 2-hydroxypentadienoate

1. 2-aminomuconate aminohydrolase
   H2O + (2Z,4E)-2-aminomuconate -> (3E)-2-oxohex-3-enedioate + ammonium  (cytosol)
   Genes: P_lacustris_contig471_10965_1
Subsystem: 2-aminophenol degradation

1. arsenite efflux via ATP hydrolysis
   ATP [cytosol] + arsenous acid [cytosol] + H2O [cytosol] -> ADP [cytosol] + arsenous acid [extracellular] + phosphate [cytosol] + H+ [cytosol]
   Genes: (P_lacustris_contig18_4844_1) or (P_lacustris_contig361_9469_1) or (P_lacustris_contig70_13627_1)
Subsystem: arsenate detoxification II

1. arsenite efflux via ATP hydrolysis
   ATP [cytosol] + arsenous acid [cytosol] + H2O [cytosol] -> ADP [cytosol] + arsenous acid [extracellular] + phosphate [cytosol] + H+ [cytosol]
   Genes: (P_lacustris_contig18_4844_1) or (P_lacustris_contig361_9469_1) or (P_lacustris_contig70_13627_1)
Subsystem: roxarsone degradation I

1. arsenite efflux via ATP hydrolysis
   ATP [cytosol] + arsenous acid [cytosol] + H2O [cytosol] -> ADP [cytosol] + arsenous acid [extracellular] + phosphate [cytosol] + H+ [cytosol]
   Genes: (P_lacustris_contig18_4844_1) or (P_lacustris_contig361_9469_1) or (P_lacustris_contig70_13627_1)
Subsystem: arsenate detoxification III (mycothiol)

1. 4-Coumarate:CoA ligase (AMP-forming)
   4-coumarate + CoA + ATP -> (E)-4-coumaroyl-CoA + AMP + diphosphate  (cytosol)
   Genes: (predicted_P_wetherbeei_contig2397_1_1_vs_P-lacustris_contig1931) or (predicted_L_digitata_M_contig5911_1_1_vs_P-lacustris_contig1931) or (predicted_Ecto_sp9_F_contig5243_12479_1_vs_P-lacustris_contig1931) or (predicted_E_fasciculatus_M_contig29_9552_1_vs_P-lacustris_contig1931) or (predicted_D_herbacea_M_contig1_151_1_vs_P-lacustris_contig1931) or (predicted_M_clavaeformis_F_contig1265_2236_1_vs_P-lacustris_contig1931) or (predicted_Ecto_sp13_S_contig12623_2171_1_vs_P-lacustris_contig1931) or (predicted_Ecto_sp3_F_contig7106_15203_1_vs_P-lacustris_contig1931) or (predicted_Ecto_sp12_S_contig10820_1164_1_vs_P-lacustris_contig1931) or (predicted_E_siliculosus_1a_M_contig100_589_1_vs_P-lacustris_contig1931) or (predicted_S_ischiensis_contig79_19149_1_vs_P-lacustris_contig1931) or (predicted_A_nodosum_M_contig102_88_1_vs_P-lacustris_contig1931) or (predicted_S_dermatodea_contig57479_13593_1_vs_P-lacustris_contig1931) or (predicted_S_rigidula_F_contig1115_2_2_vs_P-lacustris_contig1931) or (predicted_D_dichotoma_M_contig1463_3371_1_vs_P-lacustris_contig1931) or (predicted_C_tenellus_contig5584_1_1_vs_P-lacustris_contig1931) or (predicted_P_littoralis_Contig235_80_2_vs_P-lacustris_contig1931) or (predicted_C_linearis_contig1_106_1_vs_P-lacustris_contig1931) or (predicted_Ecto_sp1_M_contig5223_12724_1_vs_P-lacustris_contig1931) or (predicted_L_elsbetiae_contig25254_7791_1_vs_P-lacustris_contig1931) or (predicted_Ecto_sp8_S_contig3854_17694_1_vs_P-lacustris_contig1931) or (predicted_Ec_07_004870_1_vs_P-lacustris_contig1931) or (predicted_S_latissima_F_contig255_7983_1_vs_P-lacustris_contig1931) or (predicted_S_firma_M_contig1128_1194_1_vs_P-lacustris_contig1931) or (predicted_Ecto_sp2_M_contig4766_11039_1_vs_P-lacustris_contig1931) or (predicted_P_fluviatile_contig6_12592_1_vs_P-lacustris_contig1931) or (predicted_E_crouaniorum_2c_M_contig16_3601_1_vs_P-lacustris_contig1931) or (predicted_Ecto_sp5_F_contig615_13204_1_vs_P-lacustris_contig1931) or (predicted_H_canaliculatus_M_contigs5158_1_1_vs_P-lacustris_contig1931) or (predicted_Ecto_sp6_S_contig51_13662_1_vs_P-lacustris_contig1931) or (predicted_S_fusiforme_g963_t1_vs_P-lacustris_contig1931) or (predicted_S_promiscuus_M_contig26_7809_1_vs_P-lacustris_contig1931) or (predicted_Ecto_sp6_S_contig15_4190_1_vs_P-lacustris_contig1931) or (predicted_Ecto_sp12_S_contig14579_5759_1_vs_P-lacustris_contig1931) or (predicted_H_paniculata_contig3037_8231_1_vs_P-lacustris_contig1931) or (predicted_H_elongata_contig21714_6358_1_vs_P-lacustris_contig1931)
2. L-Tyrosine:2-oxoglutarate aminotransferase
   L-tyrosine + 2-oxoglutarate <-> 3-(4-hydroxyphenyl)pyruvate + L-glutamate  (cytosol)
   Genes: (P_lacustris_contig15_3366_1) or (P_lacustris_contig558_12013_1) or (P_lacustris_contig280_8209_1) or (P_lacustris_contig208_6054_1) or (P_lacustris_contig552_11955_1) or (P_lacustris_contig414_10207_1)
Subsystem: rosmarinic acid biosynthesis I

1. 4-Coumarate:CoA ligase (AMP-forming)
   4-coumarate + CoA + ATP -> (E)-4-coumaroyl-CoA + AMP + diphosphate  (cytosol)
   Genes: (predicted_P_wetherbeei_contig2397_1_1_vs_P-lacustris_contig1931) or (predicted_L_digitata_M_contig5911_1_1_vs_P-lacustris_contig1931) or (predicted_Ecto_sp9_F_contig5243_12479_1_vs_P-lacustris_contig1931) or (predicted_E_fasciculatus_M_contig29_9552_1_vs_P-lacustris_contig1931) or (predicted_D_herbacea_M_contig1_151_1_vs_P-lacustris_contig1931) or (predicted_M_clavaeformis_F_contig1265_2236_1_vs_P-lacustris_contig1931) or (predicted_Ecto_sp13_S_contig12623_2171_1_vs_P-lacustris_contig1931) or (predicted_Ecto_sp3_F_contig7106_15203_1_vs_P-lacustris_contig1931) or (predicted_Ecto_sp12_S_contig10820_1164_1_vs_P-lacustris_contig1931) or (predicted_E_siliculosus_1a_M_contig100_589_1_vs_P-lacustris_contig1931) or (predicted_S_ischiensis_contig79_19149_1_vs_P-lacustris_contig1931) or (predicted_A_nodosum_M_contig102_88_1_vs_P-lacustris_contig1931) or (predicted_S_dermatodea_contig57479_13593_1_vs_P-lacustris_contig1931) or (predicted_S_rigidula_F_contig1115_2_2_vs_P-lacustris_contig1931) or (predicted_D_dichotoma_M_contig1463_3371_1_vs_P-lacustris_contig1931) or (predicted_C_tenellus_contig5584_1_1_vs_P-lacustris_contig1931) or (predicted_P_littoralis_Contig235_80_2_vs_P-lacustris_contig1931) or (predicted_C_linearis_contig1_106_1_vs_P-lacustris_contig1931) or (predicted_Ecto_sp1_M_contig5223_12724_1_vs_P-lacustris_contig1931) or (predicted_L_elsbetiae_contig25254_7791_1_vs_P-lacustris_contig1931) or (predicted_Ecto_sp8_S_contig3854_17694_1_vs_P-lacustris_contig1931) or (predicted_Ec_07_004870_1_vs_P-lacustris_contig1931) or (predicted_S_latissima_F_contig255_7983_1_vs_P-lacustris_contig1931) or (predicted_S_firma_M_contig1128_1194_1_vs_P-lacustris_contig1931) or (predicted_Ecto_sp2_M_contig4766_11039_1_vs_P-lacustris_contig1931) or (predicted_P_fluviatile_contig6_12592_1_vs_P-lacustris_contig1931) or (predicted_E_crouaniorum_2c_M_contig16_3601_1_vs_P-lacustris_contig1931) or (predicted_Ecto_sp5_F_contig615_13204_1_vs_P-lacustris_contig1931) or (predicted_H_canaliculatus_M_contigs5158_1_1_vs_P-lacustris_contig1931) or (predicted_Ecto_sp6_S_contig51_13662_1_vs_P-lacustris_contig1931) or (predicted_S_fusiforme_g963_t1_vs_P-lacustris_contig1931) or (predicted_S_promiscuus_M_contig26_7809_1_vs_P-lacustris_contig1931) or (predicted_Ecto_sp6_S_contig15_4190_1_vs_P-lacustris_contig1931) or (predicted_Ecto_sp12_S_contig14579_5759_1_vs_P-lacustris_contig1931) or (predicted_H_paniculata_contig3037_8231_1_vs_P-lacustris_contig1931) or (predicted_H_elongata_contig21714_6358_1_vs_P-lacustris_contig1931)
Subsystem: 4-coumarate degradation (anaerobic)

1. 4-Coumarate:CoA ligase (AMP-forming)
   4-coumarate + CoA + ATP -> (E)-4-coumaroyl-CoA + AMP + diphosphate  (cytosol)
   Genes: (predicted_P_wetherbeei_contig2397_1_1_vs_P-lacustris_contig1931) or (predicted_L_digitata_M_contig5911_1_1_vs_P-lacustris_contig1931) or (predicted_Ecto_sp9_F_contig5243_12479_1_vs_P-lacustris_contig1931) or (predicted_E_fasciculatus_M_contig29_9552_1_vs_P-lacustris_contig1931) or (predicted_D_herbacea_M_contig1_151_1_vs_P-lacustris_contig1931) or (predicted_M_clavaeformis_F_contig1265_2236_1_vs_P-lacustris_contig1931) or (predicted_Ecto_sp13_S_contig12623_2171_1_vs_P-lacustris_contig1931) or (predicted_Ecto_sp3_F_contig7106_15203_1_vs_P-lacustris_contig1931) or (predicted_Ecto_sp12_S_contig10820_1164_1_vs_P-lacustris_contig1931) or (predicted_E_siliculosus_1a_M_contig100_589_1_vs_P-lacustris_contig1931) or (predicted_S_ischiensis_contig79_19149_1_vs_P-lacustris_contig1931) or (predicted_A_nodosum_M_contig102_88_1_vs_P-lacustris_contig1931) or (predicted_S_dermatodea_contig57479_13593_1_vs_P-lacustris_contig1931) or (predicted_S_rigidula_F_contig1115_2_2_vs_P-lacustris_contig1931) or (predicted_D_dichotoma_M_contig1463_3371_1_vs_P-lacustris_contig1931) or (predicted_C_tenellus_contig5584_1_1_vs_P-lacustris_contig1931) or (predicted_P_littoralis_Contig235_80_2_vs_P-lacustris_contig1931) or (predicted_C_linearis_contig1_106_1_vs_P-lacustris_contig1931) or (predicted_Ecto_sp1_M_contig5223_12724_1_vs_P-lacustris_contig1931) or (predicted_L_elsbetiae_contig25254_7791_1_vs_P-lacustris_contig1931) or (predicted_Ecto_sp8_S_contig3854_17694_1_vs_P-lacustris_contig1931) or (predicted_Ec_07_004870_1_vs_P-lacustris_contig1931) or (predicted_S_latissima_F_contig255_7983_1_vs_P-lacustris_contig1931) or (predicted_S_firma_M_contig1128_1194_1_vs_P-lacustris_contig1931) or (predicted_Ecto_sp2_M_contig4766_11039_1_vs_P-lacustris_contig1931) or (predicted_P_fluviatile_contig6_12592_1_vs_P-lacustris_contig1931) or (predicted_E_crouaniorum_2c_M_contig16_3601_1_vs_P-lacustris_contig1931) or (predicted_Ecto_sp5_F_contig615_13204_1_vs_P-lacustris_contig1931) or (predicted_H_canaliculatus_M_contigs5158_1_1_vs_P-lacustris_contig1931) or (predicted_Ecto_sp6_S_contig51_13662_1_vs_P-lacustris_contig1931) or (predicted_S_fusiforme_g963_t1_vs_P-lacustris_contig1931) or (predicted_S_promiscuus_M_contig26_7809_1_vs_P-lacustris_contig1931) or (predicted_Ecto_sp6_S_contig15_4190_1_vs_P-lacustris_contig1931) or (predicted_Ecto_sp12_S_contig14579_5759_1_vs_P-lacustris_contig1931) or (predicted_H_paniculata_contig3037_8231_1_vs_P-lacustris_contig1931) or (predicted_H_elongata_contig21714_6358_1_vs_P-lacustris_contig1931)
Subsystem: avenanthramide biosynthesis

1. 4-Coumarate:CoA ligase (AMP-forming)
   4-coumarate + CoA + ATP -> (E)-4-coumaroyl-CoA + AMP + diphosphate  (cytosol)
   Genes: (predicted_P_wetherbeei_contig2397_1_1_vs_P-lacustris_contig1931) or (predicted_L_digitata_M_contig5911_1_1_vs_P-lacustris_contig1931) or (predicted_Ecto_sp9_F_contig5243_12479_1_vs_P-lacustris_contig1931) or (predicted_E_fasciculatus_M_contig29_9552_1_vs_P-lacustris_contig1931) or (predicted_D_herbacea_M_contig1_151_1_vs_P-lacustris_contig1931) or (predicted_M_clavaeformis_F_contig1265_2236_1_vs_P-lacustris_contig1931) or (predicted_Ecto_sp13_S_contig12623_2171_1_vs_P-lacustris_contig1931) or (predicted_Ecto_sp3_F_contig7106_15203_1_vs_P-lacustris_contig1931) or (predicted_Ecto_sp12_S_contig10820_1164_1_vs_P-lacustris_contig1931) or (predicted_E_siliculosus_1a_M_contig100_589_1_vs_P-lacustris_contig1931) or (predicted_S_ischiensis_contig79_19149_1_vs_P-lacustris_contig1931) or (predicted_A_nodosum_M_contig102_88_1_vs_P-lacustris_contig1931) or (predicted_S_dermatodea_contig57479_13593_1_vs_P-lacustris_contig1931) or (predicted_S_rigidula_F_contig1115_2_2_vs_P-lacustris_contig1931) or (predicted_D_dichotoma_M_contig1463_3371_1_vs_P-lacustris_contig1931) or (predicted_C_tenellus_contig5584_1_1_vs_P-lacustris_contig1931) or (predicted_P_littoralis_Contig235_80_2_vs_P-lacustris_contig1931) or (predicted_C_linearis_contig1_106_1_vs_P-lacustris_contig1931) or (predicted_Ecto_sp1_M_contig5223_12724_1_vs_P-lacustris_contig1931) or (predicted_L_elsbetiae_contig25254_7791_1_vs_P-lacustris_contig1931) or (predicted_Ecto_sp8_S_contig3854_17694_1_vs_P-lacustris_contig1931) or (predicted_Ec_07_004870_1_vs_P-lacustris_contig1931) or (predicted_S_latissima_F_contig255_7983_1_vs_P-lacustris_contig1931) or (predicted_S_firma_M_contig1128_1194_1_vs_P-lacustris_contig1931) or (predicted_Ecto_sp2_M_contig4766_11039_1_vs_P-lacustris_contig1931) or (predicted_P_fluviatile_contig6_12592_1_vs_P-lacustris_contig1931) or (predicted_E_crouaniorum_2c_M_contig16_3601_1_vs_P-lacustris_contig1931) or (predicted_Ecto_sp5_F_contig615_13204_1_vs_P-lacustris_contig1931) or (predicted_H_canaliculatus_M_contigs5158_1_1_vs_P-lacustris_contig1931) or (predicted_Ecto_sp6_S_contig51_13662_1_vs_P-lacustris_contig1931) or (predicted_S_fusiforme_g963_t1_vs_P-lacustris_contig1931) or (predicted_S_promiscuus_M_contig26_7809_1_vs_P-lacustris_contig1931) or (predicted_Ecto_sp6_S_contig15_4190_1_vs_P-lacustris_contig1931) or (predicted_Ecto_sp12_S_contig14579_5759_1_vs_P-lacustris_contig1931) or (predicted_H_paniculata_contig3037_8231_1_vs_P-lacustris_contig1931) or (predicted_H_elongata_contig21714_6358_1_vs_P-lacustris_contig1931)
2. rxn01178
   (E)-4-coumaroyl-CoA + 3 H+ + 3 malonyl-CoA -> naringenin chalcone + 3 CO2 + 4 CoA  (cytosol)
   Genes: (P_lacustris_contig927_15696_1) or (P_lacustris_contig38_9719_1) or (P_lacustris_contig515_11531_1 and P_lacustris_contig38_9719_1) or (P_lacustris_contig515_11531_1) or (P_lacustris_contig927_15696_1 and P_lacustris_contig515_11531_1 and P_lacustris_contig38_9719_1)
Subsystem: xanthohumol biosynthesis

1. 4-Coumarate:CoA ligase (AMP-forming)
   4-coumarate + CoA + ATP -> (E)-4-coumaroyl-CoA + AMP + diphosphate  (cytosol)
   Genes: (predicted_P_wetherbeei_contig2397_1_1_vs_P-lacustris_contig1931) or (predicted_L_digitata_M_contig5911_1_1_vs_P-lacustris_contig1931) or (predicted_Ecto_sp9_F_contig5243_12479_1_vs_P-lacustris_contig1931) or (predicted_E_fasciculatus_M_contig29_9552_1_vs_P-lacustris_contig1931) or (predicted_D_herbacea_M_contig1_151_1_vs_P-lacustris_contig1931) or (predicted_M_clavaeformis_F_contig1265_2236_1_vs_P-lacustris_contig1931) or (predicted_Ecto_sp13_S_contig12623_2171_1_vs_P-lacustris_contig1931) or (predicted_Ecto_sp3_F_contig7106_15203_1_vs_P-lacustris_contig1931) or (predicted_Ecto_sp12_S_contig10820_1164_1_vs_P-lacustris_contig1931) or (predicted_E_siliculosus_1a_M_contig100_589_1_vs_P-lacustris_contig1931) or (predicted_S_ischiensis_contig79_19149_1_vs_P-lacustris_contig1931) or (predicted_A_nodosum_M_contig102_88_1_vs_P-lacustris_contig1931) or (predicted_S_dermatodea_contig57479_13593_1_vs_P-lacustris_contig1931) or (predicted_S_rigidula_F_contig1115_2_2_vs_P-lacustris_contig1931) or (predicted_D_dichotoma_M_contig1463_3371_1_vs_P-lacustris_contig1931) or (predicted_C_tenellus_contig5584_1_1_vs_P-lacustris_contig1931) or (predicted_P_littoralis_Contig235_80_2_vs_P-lacustris_contig1931) or (predicted_C_linearis_contig1_106_1_vs_P-lacustris_contig1931) or (predicted_Ecto_sp1_M_contig5223_12724_1_vs_P-lacustris_contig1931) or (predicted_L_elsbetiae_contig25254_7791_1_vs_P-lacustris_contig1931) or (predicted_Ecto_sp8_S_contig3854_17694_1_vs_P-lacustris_contig1931) or (predicted_Ec_07_004870_1_vs_P-lacustris_contig1931) or (predicted_S_latissima_F_contig255_7983_1_vs_P-lacustris_contig1931) or (predicted_S_firma_M_contig1128_1194_1_vs_P-lacustris_contig1931) or (predicted_Ecto_sp2_M_contig4766_11039_1_vs_P-lacustris_contig1931) or (predicted_P_fluviatile_contig6_12592_1_vs_P-lacustris_contig1931) or (predicted_E_crouaniorum_2c_M_contig16_3601_1_vs_P-lacustris_contig1931) or (predicted_Ecto_sp5_F_contig615_13204_1_vs_P-lacustris_contig1931) or (predicted_H_canaliculatus_M_contigs5158_1_1_vs_P-lacustris_contig1931) or (predicted_Ecto_sp6_S_contig51_13662_1_vs_P-lacustris_contig1931) or (predicted_S_fusiforme_g963_t1_vs_P-lacustris_contig1931) or (predicted_S_promiscuus_M_contig26_7809_1_vs_P-lacustris_contig1931) or (predicted_Ecto_sp6_S_contig15_4190_1_vs_P-lacustris_contig1931) or (predicted_Ecto_sp12_S_contig14579_5759_1_vs_P-lacustris_contig1931) or (predicted_H_paniculata_contig3037_8231_1_vs_P-lacustris_contig1931) or (predicted_H_elongata_contig21714_6358_1_vs_P-lacustris_contig1931)
Subsystem: curcuminoid biosynthesis

1. 4-Coumarate:CoA ligase (AMP-forming)
   4-coumarate + CoA + ATP -> (E)-4-coumaroyl-CoA + AMP + diphosphate  (cytosol)
   Genes: (predicted_P_wetherbeei_contig2397_1_1_vs_P-lacustris_contig1931) or (predicted_L_digitata_M_contig5911_1_1_vs_P-lacustris_contig1931) or (predicted_Ecto_sp9_F_contig5243_12479_1_vs_P-lacustris_contig1931) or (predicted_E_fasciculatus_M_contig29_9552_1_vs_P-lacustris_contig1931) or (predicted_D_herbacea_M_contig1_151_1_vs_P-lacustris_contig1931) or (predicted_M_clavaeformis_F_contig1265_2236_1_vs_P-lacustris_contig1931) or (predicted_Ecto_sp13_S_contig12623_2171_1_vs_P-lacustris_contig1931) or (predicted_Ecto_sp3_F_contig7106_15203_1_vs_P-lacustris_contig1931) or (predicted_Ecto_sp12_S_contig10820_1164_1_vs_P-lacustris_contig1931) or (predicted_E_siliculosus_1a_M_contig100_589_1_vs_P-lacustris_contig1931) or (predicted_S_ischiensis_contig79_19149_1_vs_P-lacustris_contig1931) or (predicted_A_nodosum_M_contig102_88_1_vs_P-lacustris_contig1931) or (predicted_S_dermatodea_contig57479_13593_1_vs_P-lacustris_contig1931) or (predicted_S_rigidula_F_contig1115_2_2_vs_P-lacustris_contig1931) or (predicted_D_dichotoma_M_contig1463_3371_1_vs_P-lacustris_contig1931) or (predicted_C_tenellus_contig5584_1_1_vs_P-lacustris_contig1931) or (predicted_P_littoralis_Contig235_80_2_vs_P-lacustris_contig1931) or (predicted_C_linearis_contig1_106_1_vs_P-lacustris_contig1931) or (predicted_Ecto_sp1_M_contig5223_12724_1_vs_P-lacustris_contig1931) or (predicted_L_elsbetiae_contig25254_7791_1_vs_P-lacustris_contig1931) or (predicted_Ecto_sp8_S_contig3854_17694_1_vs_P-lacustris_contig1931) or (predicted_Ec_07_004870_1_vs_P-lacustris_contig1931) or (predicted_S_latissima_F_contig255_7983_1_vs_P-lacustris_contig1931) or (predicted_S_firma_M_contig1128_1194_1_vs_P-lacustris_contig1931) or (predicted_Ecto_sp2_M_contig4766_11039_1_vs_P-lacustris_contig1931) or (predicted_P_fluviatile_contig6_12592_1_vs_P-lacustris_contig1931) or (predicted_E_crouaniorum_2c_M_contig16_3601_1_vs_P-lacustris_contig1931) or (predicted_Ecto_sp5_F_contig615_13204_1_vs_P-lacustris_contig1931) or (predicted_H_canaliculatus_M_contigs5158_1_1_vs_P-lacustris_contig1931) or (predicted_Ecto_sp6_S_contig51_13662_1_vs_P-lacustris_contig1931) or (predicted_S_fusiforme_g963_t1_vs_P-lacustris_contig1931) or (predicted_S_promiscuus_M_contig26_7809_1_vs_P-lacustris_contig1931) or (predicted_Ecto_sp6_S_contig15_4190_1_vs_P-lacustris_contig1931) or (predicted_Ecto_sp12_S_contig14579_5759_1_vs_P-lacustris_contig1931) or (predicted_H_paniculata_contig3037_8231_1_vs_P-lacustris_contig1931) or (predicted_H_elongata_contig21714_6358_1_vs_P-lacustris_contig1931)
Subsystem: phenylpropanoid biosynthesis

1. 4-Coumarate:CoA ligase (AMP-forming)
   4-coumarate + CoA + ATP -> (E)-4-coumaroyl-CoA + AMP + diphosphate  (cytosol)
   Genes: (predicted_P_wetherbeei_contig2397_1_1_vs_P-lacustris_contig1931) or (predicted_L_digitata_M_contig5911_1_1_vs_P-lacustris_contig1931) or (predicted_Ecto_sp9_F_contig5243_12479_1_vs_P-lacustris_contig1931) or (predicted_E_fasciculatus_M_contig29_9552_1_vs_P-lacustris_contig1931) or (predicted_D_herbacea_M_contig1_151_1_vs_P-lacustris_contig1931) or (predicted_M_clavaeformis_F_contig1265_2236_1_vs_P-lacustris_contig1931) or (predicted_Ecto_sp13_S_contig12623_2171_1_vs_P-lacustris_contig1931) or (predicted_Ecto_sp3_F_contig7106_15203_1_vs_P-lacustris_contig1931) or (predicted_Ecto_sp12_S_contig10820_1164_1_vs_P-lacustris_contig1931) or (predicted_E_siliculosus_1a_M_contig100_589_1_vs_P-lacustris_contig1931) or (predicted_S_ischiensis_contig79_19149_1_vs_P-lacustris_contig1931) or (predicted_A_nodosum_M_contig102_88_1_vs_P-lacustris_contig1931) or (predicted_S_dermatodea_contig57479_13593_1_vs_P-lacustris_contig1931) or (predicted_S_rigidula_F_contig1115_2_2_vs_P-lacustris_contig1931) or (predicted_D_dichotoma_M_contig1463_3371_1_vs_P-lacustris_contig1931) or (predicted_C_tenellus_contig5584_1_1_vs_P-lacustris_contig1931) or (predicted_P_littoralis_Contig235_80_2_vs_P-lacustris_contig1931) or (predicted_C_linearis_contig1_106_1_vs_P-lacustris_contig1931) or (predicted_Ecto_sp1_M_contig5223_12724_1_vs_P-lacustris_contig1931) or (predicted_L_elsbetiae_contig25254_7791_1_vs_P-lacustris_contig1931) or (predicted_Ecto_sp8_S_contig3854_17694_1_vs_P-lacustris_contig1931) or (predicted_Ec_07_004870_1_vs_P-lacustris_contig1931) or (predicted_S_latissima_F_contig255_7983_1_vs_P-lacustris_contig1931) or (predicted_S_firma_M_contig1128_1194_1_vs_P-lacustris_contig1931) or (predicted_Ecto_sp2_M_contig4766_11039_1_vs_P-lacustris_contig1931) or (predicted_P_fluviatile_contig6_12592_1_vs_P-lacustris_contig1931) or (predicted_E_crouaniorum_2c_M_contig16_3601_1_vs_P-lacustris_contig1931) or (predicted_Ecto_sp5_F_contig615_13204_1_vs_P-lacustris_contig1931) or (predicted_H_canaliculatus_M_contigs5158_1_1_vs_P-lacustris_contig1931) or (predicted_Ecto_sp6_S_contig51_13662_1_vs_P-lacustris_contig1931) or (predicted_S_fusiforme_g963_t1_vs_P-lacustris_contig1931) or (predicted_S_promiscuus_M_contig26_7809_1_vs_P-lacustris_contig1931) or (predicted_Ecto_sp6_S_contig15_4190_1_vs_P-lacustris_contig1931) or (predicted_Ecto_sp12_S_contig14579_5759_1_vs_P-lacustris_contig1931) or (predicted_H_paniculata_contig3037_8231_1_vs_P-lacustris_contig1931) or (predicted_H_elongata_contig21714_6358_1_vs_P-lacustris_contig1931)
Subsystem: 4-coumarate degradation (aerobic)

1. 4-Coumarate:CoA ligase (AMP-forming)
   4-coumarate + CoA + ATP -> (E)-4-coumaroyl-CoA + AMP + diphosphate  (cytosol)
   Genes: (predicted_P_wetherbeei_contig2397_1_1_vs_P-lacustris_contig1931) or (predicted_L_digitata_M_contig5911_1_1_vs_P-lacustris_contig1931) or (predicted_Ecto_sp9_F_contig5243_12479_1_vs_P-lacustris_contig1931) or (predicted_E_fasciculatus_M_contig29_9552_1_vs_P-lacustris_contig1931) or (predicted_D_herbacea_M_contig1_151_1_vs_P-lacustris_contig1931) or (predicted_M_clavaeformis_F_contig1265_2236_1_vs_P-lacustris_contig1931) or (predicted_Ecto_sp13_S_contig12623_2171_1_vs_P-lacustris_contig1931) or (predicted_Ecto_sp3_F_contig7106_15203_1_vs_P-lacustris_contig1931) or (predicted_Ecto_sp12_S_contig10820_1164_1_vs_P-lacustris_contig1931) or (predicted_E_siliculosus_1a_M_contig100_589_1_vs_P-lacustris_contig1931) or (predicted_S_ischiensis_contig79_19149_1_vs_P-lacustris_contig1931) or (predicted_A_nodosum_M_contig102_88_1_vs_P-lacustris_contig1931) or (predicted_S_dermatodea_contig57479_13593_1_vs_P-lacustris_contig1931) or (predicted_S_rigidula_F_contig1115_2_2_vs_P-lacustris_contig1931) or (predicted_D_dichotoma_M_contig1463_3371_1_vs_P-lacustris_contig1931) or (predicted_C_tenellus_contig5584_1_1_vs_P-lacustris_contig1931) or (predicted_P_littoralis_Contig235_80_2_vs_P-lacustris_contig1931) or (predicted_C_linearis_contig1_106_1_vs_P-lacustris_contig1931) or (predicted_Ecto_sp1_M_contig5223_12724_1_vs_P-lacustris_contig1931) or (predicted_L_elsbetiae_contig25254_7791_1_vs_P-lacustris_contig1931) or (predicted_Ecto_sp8_S_contig3854_17694_1_vs_P-lacustris_contig1931) or (predicted_Ec_07_004870_1_vs_P-lacustris_contig1931) or (predicted_S_latissima_F_contig255_7983_1_vs_P-lacustris_contig1931) or (predicted_S_firma_M_contig1128_1194_1_vs_P-lacustris_contig1931) or (predicted_Ecto_sp2_M_contig4766_11039_1_vs_P-lacustris_contig1931) or (predicted_P_fluviatile_contig6_12592_1_vs_P-lacustris_contig1931) or (predicted_E_crouaniorum_2c_M_contig16_3601_1_vs_P-lacustris_contig1931) or (predicted_Ecto_sp5_F_contig615_13204_1_vs_P-lacustris_contig1931) or (predicted_H_canaliculatus_M_contigs5158_1_1_vs_P-lacustris_contig1931) or (predicted_Ecto_sp6_S_contig51_13662_1_vs_P-lacustris_contig1931) or (predicted_S_fusiforme_g963_t1_vs_P-lacustris_contig1931) or (predicted_S_promiscuus_M_contig26_7809_1_vs_P-lacustris_contig1931) or (predicted_Ecto_sp6_S_contig15_4190_1_vs_P-lacustris_contig1931) or (predicted_Ecto_sp12_S_contig14579_5759_1_vs_P-lacustris_contig1931) or (predicted_H_paniculata_contig3037_8231_1_vs_P-lacustris_contig1931) or (predicted_H_elongata_contig21714_6358_1_vs_P-lacustris_contig1931)
2. 3,4-Dihydroxy-trans-cinnamate:CoA ligase (AMP-forming)
   trans-caffeate + CoA + ATP -> (E)-caffeoyl-CoA + AMP + diphosphate  (cytosol)
   Genes: (predicted_P_wetherbeei_contig2397_1_1_vs_P-lacustris_contig1931) or (predicted_L_digitata_M_contig5911_1_1_vs_P-lacustris_contig1931) or (predicted_Ecto_sp9_F_contig5243_12479_1_vs_P-lacustris_contig1931) or (predicted_E_fasciculatus_M_contig29_9552_1_vs_P-lacustris_contig1931) or (predicted_D_herbacea_M_contig1_151_1_vs_P-lacustris_contig1931) or (predicted_M_clavaeformis_F_contig1265_2236_1_vs_P-lacustris_contig1931) or (predicted_Ecto_sp13_S_contig12623_2171_1_vs_P-lacustris_contig1931) or (predicted_Ecto_sp3_F_contig7106_15203_1_vs_P-lacustris_contig1931) or (predicted_Ecto_sp12_S_contig10820_1164_1_vs_P-lacustris_contig1931) or (predicted_E_siliculosus_1a_M_contig100_589_1_vs_P-lacustris_contig1931) or (predicted_S_ischiensis_contig79_19149_1_vs_P-lacustris_contig1931) or (predicted_A_nodosum_M_contig102_88_1_vs_P-lacustris_contig1931) or (predicted_S_dermatodea_contig57479_13593_1_vs_P-lacustris_contig1931) or (predicted_S_rigidula_F_contig1115_2_2_vs_P-lacustris_contig1931) or (predicted_D_dichotoma_M_contig1463_3371_1_vs_P-lacustris_contig1931) or (predicted_C_tenellus_contig5584_1_1_vs_P-lacustris_contig1931) or (predicted_P_littoralis_Contig235_80_2_vs_P-lacustris_contig1931) or (predicted_C_linearis_contig1_106_1_vs_P-lacustris_contig1931) or (predicted_Ecto_sp1_M_contig5223_12724_1_vs_P-lacustris_contig1931) or (predicted_L_elsbetiae_contig25254_7791_1_vs_P-lacustris_contig1931) or (predicted_Ecto_sp8_S_contig3854_17694_1_vs_P-lacustris_contig1931) or (predicted_Ec_07_004870_1_vs_P-lacustris_contig1931) or (predicted_S_latissima_F_contig255_7983_1_vs_P-lacustris_contig1931) or (predicted_S_firma_M_contig1128_1194_1_vs_P-lacustris_contig1931) or (predicted_Ecto_sp2_M_contig4766_11039_1_vs_P-lacustris_contig1931) or (predicted_P_fluviatile_contig6_12592_1_vs_P-lacustris_contig1931) or (predicted_E_crouaniorum_2c_M_contig16_3601_1_vs_P-lacustris_contig1931) or (predicted_Ecto_sp5_F_contig615_13204_1_vs_P-lacustris_contig1931) or (predicted_H_canaliculatus_M_contigs5158_1_1_vs_P-lacustris_contig1931) or (predicted_Ecto_sp6_S_contig51_13662_1_vs_P-lacustris_contig1931) or (predicted_S_fusiforme_g963_t1_vs_P-lacustris_contig1931) or (predicted_S_promiscuus_M_contig26_7809_1_vs_P-lacustris_contig1931) or (predicted_Ecto_sp6_S_contig15_4190_1_vs_P-lacustris_contig1931) or (predicted_Ecto_sp12_S_contig14579_5759_1_vs_P-lacustris_contig1931) or (predicted_H_paniculata_contig3037_8231_1_vs_P-lacustris_contig1931) or (predicted_H_elongata_contig21714_6358_1_vs_P-lacustris_contig1931)
Subsystem: coumarins biosynthesis (engineered)

1. 4-Coumarate:CoA ligase (AMP-forming)
   4-coumarate + CoA + ATP -> (E)-4-coumaroyl-CoA + AMP + diphosphate  (cytosol)
   Genes: (predicted_P_wetherbeei_contig2397_1_1_vs_P-lacustris_contig1931) or (predicted_L_digitata_M_contig5911_1_1_vs_P-lacustris_contig1931) or (predicted_Ecto_sp9_F_contig5243_12479_1_vs_P-lacustris_contig1931) or (predicted_E_fasciculatus_M_contig29_9552_1_vs_P-lacustris_contig1931) or (predicted_D_herbacea_M_contig1_151_1_vs_P-lacustris_contig1931) or (predicted_M_clavaeformis_F_contig1265_2236_1_vs_P-lacustris_contig1931) or (predicted_Ecto_sp13_S_contig12623_2171_1_vs_P-lacustris_contig1931) or (predicted_Ecto_sp3_F_contig7106_15203_1_vs_P-lacustris_contig1931) or (predicted_Ecto_sp12_S_contig10820_1164_1_vs_P-lacustris_contig1931) or (predicted_E_siliculosus_1a_M_contig100_589_1_vs_P-lacustris_contig1931) or (predicted_S_ischiensis_contig79_19149_1_vs_P-lacustris_contig1931) or (predicted_A_nodosum_M_contig102_88_1_vs_P-lacustris_contig1931) or (predicted_S_dermatodea_contig57479_13593_1_vs_P-lacustris_contig1931) or (predicted_S_rigidula_F_contig1115_2_2_vs_P-lacustris_contig1931) or (predicted_D_dichotoma_M_contig1463_3371_1_vs_P-lacustris_contig1931) or (predicted_C_tenellus_contig5584_1_1_vs_P-lacustris_contig1931) or (predicted_P_littoralis_Contig235_80_2_vs_P-lacustris_contig1931) or (predicted_C_linearis_contig1_106_1_vs_P-lacustris_contig1931) or (predicted_Ecto_sp1_M_contig5223_12724_1_vs_P-lacustris_contig1931) or (predicted_L_elsbetiae_contig25254_7791_1_vs_P-lacustris_contig1931) or (predicted_Ecto_sp8_S_contig3854_17694_1_vs_P-lacustris_contig1931) or (predicted_Ec_07_004870_1_vs_P-lacustris_contig1931) or (predicted_S_latissima_F_contig255_7983_1_vs_P-lacustris_contig1931) or (predicted_S_firma_M_contig1128_1194_1_vs_P-lacustris_contig1931) or (predicted_Ecto_sp2_M_contig4766_11039_1_vs_P-lacustris_contig1931) or (predicted_P_fluviatile_contig6_12592_1_vs_P-lacustris_contig1931) or (predicted_E_crouaniorum_2c_M_contig16_3601_1_vs_P-lacustris_contig1931) or (predicted_Ecto_sp5_F_contig615_13204_1_vs_P-lacustris_contig1931) or (predicted_H_canaliculatus_M_contigs5158_1_1_vs_P-lacustris_contig1931) or (predicted_Ecto_sp6_S_contig51_13662_1_vs_P-lacustris_contig1931) or (predicted_S_fusiforme_g963_t1_vs_P-lacustris_contig1931) or (predicted_S_promiscuus_M_contig26_7809_1_vs_P-lacustris_contig1931) or (predicted_Ecto_sp6_S_contig15_4190_1_vs_P-lacustris_contig1931) or (predicted_Ecto_sp12_S_contig14579_5759_1_vs_P-lacustris_contig1931) or (predicted_H_paniculata_contig3037_8231_1_vs_P-lacustris_contig1931) or (predicted_H_elongata_contig21714_6358_1_vs_P-lacustris_contig1931)
Subsystem: umbelliferone biosynthesis

1. 4-Coumarate:CoA ligase (AMP-forming)
   4-coumarate + CoA + ATP -> (E)-4-coumaroyl-CoA + AMP + diphosphate  (cytosol)
   Genes: (predicted_P_wetherbeei_contig2397_1_1_vs_P-lacustris_contig1931) or (predicted_L_digitata_M_contig5911_1_1_vs_P-lacustris_contig1931) or (predicted_Ecto_sp9_F_contig5243_12479_1_vs_P-lacustris_contig1931) or (predicted_E_fasciculatus_M_contig29_9552_1_vs_P-lacustris_contig1931) or (predicted_D_herbacea_M_contig1_151_1_vs_P-lacustris_contig1931) or (predicted_M_clavaeformis_F_contig1265_2236_1_vs_P-lacustris_contig1931) or (predicted_Ecto_sp13_S_contig12623_2171_1_vs_P-lacustris_contig1931) or (predicted_Ecto_sp3_F_contig7106_15203_1_vs_P-lacustris_contig1931) or (predicted_Ecto_sp12_S_contig10820_1164_1_vs_P-lacustris_contig1931) or (predicted_E_siliculosus_1a_M_contig100_589_1_vs_P-lacustris_contig1931) or (predicted_S_ischiensis_contig79_19149_1_vs_P-lacustris_contig1931) or (predicted_A_nodosum_M_contig102_88_1_vs_P-lacustris_contig1931) or (predicted_S_dermatodea_contig57479_13593_1_vs_P-lacustris_contig1931) or (predicted_S_rigidula_F_contig1115_2_2_vs_P-lacustris_contig1931) or (predicted_D_dichotoma_M_contig1463_3371_1_vs_P-lacustris_contig1931) or (predicted_C_tenellus_contig5584_1_1_vs_P-lacustris_contig1931) or (predicted_P_littoralis_Contig235_80_2_vs_P-lacustris_contig1931) or (predicted_C_linearis_contig1_106_1_vs_P-lacustris_contig1931) or (predicted_Ecto_sp1_M_contig5223_12724_1_vs_P-lacustris_contig1931) or (predicted_L_elsbetiae_contig25254_7791_1_vs_P-lacustris_contig1931) or (predicted_Ecto_sp8_S_contig3854_17694_1_vs_P-lacustris_contig1931) or (predicted_Ec_07_004870_1_vs_P-lacustris_contig1931) or (predicted_S_latissima_F_contig255_7983_1_vs_P-lacustris_contig1931) or (predicted_S_firma_M_contig1128_1194_1_vs_P-lacustris_contig1931) or (predicted_Ecto_sp2_M_contig4766_11039_1_vs_P-lacustris_contig1931) or (predicted_P_fluviatile_contig6_12592_1_vs_P-lacustris_contig1931) or (predicted_E_crouaniorum_2c_M_contig16_3601_1_vs_P-lacustris_contig1931) or (predicted_Ecto_sp5_F_contig615_13204_1_vs_P-lacustris_contig1931) or (predicted_H_canaliculatus_M_contigs5158_1_1_vs_P-lacustris_contig1931) or (predicted_Ecto_sp6_S_contig51_13662_1_vs_P-lacustris_contig1931) or (predicted_S_fusiforme_g963_t1_vs_P-lacustris_contig1931) or (predicted_S_promiscuus_M_contig26_7809_1_vs_P-lacustris_contig1931) or (predicted_Ecto_sp6_S_contig15_4190_1_vs_P-lacustris_contig1931) or (predicted_Ecto_sp12_S_contig14579_5759_1_vs_P-lacustris_contig1931) or (predicted_H_paniculata_contig3037_8231_1_vs_P-lacustris_contig1931) or (predicted_H_elongata_contig21714_6358_1_vs_P-lacustris_contig1931)
Subsystem: 4-hydroxybenzoate biosynthesis III (plants)